A KEGG organism pathway
Organism: Sus scrofa (pig) (Eukaryotes > Animals > Mammals > Artiodactyla)
Genes are placed on KEGG's reference pathway by orthology. The organism may not use every step.

Interactions and regulation (reference wiring, genes placed by orthology)
* Key: -> activation, -| inhibition, => induced expression, =| repressed expression, --- binding, -+- dissociation, ..> indirect effect, -/- lost interaction, ... state change.
* CASP3 -> XKR9 group (XKR9, XKR6, XKR4, XKR7)
* CASP3 -| ATP8A1 group (ATP8A1, ATP11C, ATP11B, ATP11A, 100523747 [DRS2], 100625134 [DRS2])
* XKR9 group --- BSG
* XKR9 group ... Phosphatidylserine
* Phosphatidylserine --- MFGE8; GAS6; PROS1; ADGRB1; TIMD4/HAVCR1/HAVCR2; AGER; STAB1/STAB2
* MFGE8 --- ITGAV
* ITGAV --- ITGB3/ITGB5
* ITGB3/ITGB5 --- PTK2
* PTK2 phosphorylates BCAR1
* BCAR1 --- CRK/CRKL
* CRK/CRKL -> DOCK1 (binding/association)
* DOCK1 -> RAC1
* RAC1 -> ABCA1
* GAS6 --- MERTK; AXL; TYRO3
* MERTK -> MAPK1/MAPK3 (indirect effect)
* MAPK1/MAPK3 => PTGS2; ATP2A1/ATP2A3/ATP2A2 (indirect effect)
* PTGS2 -> Prostaglandin E2 (indirect effect)
* Prostaglandin E2 -> PTGER2/PTGER4
* PTGER2/PTGER4 -> CREB1 (indirect effect)
* CREB1 => TGFB1
* ATP2A1/ATP2A3/ATP2A2 -| CAMK2B group (CAMK2B, CAMK2A, CAMK2G, CAMK2D) (indirect effect)
* CAMK2B group phosphorylates MAPK13 group (MAPK13, MAPK14, MAPK11, MAPK12)
* MAPK13 group phosphorylates MAPKAPK2
* MAPKAPK2 ... ALOX5 (phosphorylation)
* AXL --- ELMO1
* ELMO1 --- DOCK1
* TYRO3 --- ELMO1
* PROS1 --- MERTK; TYRO3
* ADGRB1 --- ELMO1
* TIMD4/HAVCR1/HAVCR2 -> RAC1
* AGER --- RAC1
* STAB1/STAB2 --- GULP1
* GULP1 -> RAC1
* ATP8A1 group --- CDC50A/CDC50C/CDC50B
* ATP8A1 group ... Phosphatidylserine
* ATP --- P2RY2/P2RY6/P2RY12
* UTP --- P2RY2/P2RY6/P2RY12
* Sphingosine 1-phosphate --- S1PR1
* S1PR1 -> NFATC2 group (NFATC2, NFATC4, NFAT5, NFATC3, NFATC1)
* NFATC2 group => HIF1A/ARNT
* HIF1A/ARNT => EPO
* EPO --- EPOR
* EPOR -> JAK2
* JAK2 phosphorylates MAPK1/MAPK3
* MAPK1/MAPK3 -> CEBPB
* CEBPB => PPARG
* PPARG --- RXRA
* PPARG => MERTK; GAS6; MFGE8; CD36/100511343 [CD36]
* CX3CL1 --- CX3CR1
* CX3CR1 => MERTK (indirect effect)
* THBS1 --- CD36/100511343 [CD36]
* CD36/100511343 [CD36] -> MAP2K1/MAP2K2 (indirect effect)
* MAP2K1/MAP2K2 phosphorylates MAPK1/MAPK3
* ANO6 group (ANO6, ANO3, ANO4, ANO5, ANO9) ... Phosphatidylserine
* CALR --- LRP1; C1QA/C1QB/C1QC
* C1QA/C1QB/C1QC --- LRP1; SCARF1
* LRP1 --- GULP1
* SCARF1 --- GULP1
* CD47 --- SIRPD group (SIRPD, SIRPA, 100736623 [SIRPA_B1_G], 100739707 [SIRPA_B1_G], 102161654 [SIRPA_B1_G])
* SIRPD group -> PTPN6; PTPN11/PTPN11B; SIGLEC10; PECAM1
* SIGLEC10 -> PTPN6; PTPN11/PTPN11B
* PECAM1 -> PTPN6
* PECAM1 --- PECAM1
* ADAM17/ADAM10/ADAM9 -| MERTK
* MEGF11/MEGF10 --- C1QA/C1QB/C1QC; GULP1
* RAB5A/RAB5B/RAB5C --- TGFBRAP1 group (TGFBRAP1, VPS8, VPS11, VPS16, VPS18, VPS33A)
* S-Adenosyl-L-methionine -> DNMT3A
* DNMT3A -| DUSP5 group (DUSP5, DUSP4, DUSP7, DUSP16, DUSP2, DUSP8) (indirect effect)
* DUSP5 group -| MAPK1/MAPK3
* NAD+ -> SIRT1
* SIRT1 -> PBX1
* PBX1 => IL10
* SLC66A1 ... L-Arginine
* VPS11 group (VPS11, VPS16, VPS18, VPS33A, VPS39, VPS41) --- RAB7A/RAB7B
* LIPA -> NR1H3/NR1H2; PPARD/PPARG
* NR1H3/NR1H2 => ALOX15; ABCA1; TGFB1
* PLA2G15 -> PPARD/PPARG

Genes
* UQCRFS1 (100522678): cytochrome b-c1 complex subunit Rieske, mitochondrial [K00411; EC 7.1.1.8]
* ALOX15 (396971): arachidonate 15-lipoxygenase [K00460; EC 1.13.11.33]
* ALOX5 (100156205): LOW QUALITY PROTEIN: arachidonate 5-lipoxygenase [K00461; EC 1.13.11.34]
* LIPA (100142668): lysosomal acid lipase/cholesteryl ester hydrolase precursor [K01052; EC 3.1.1.13]
* CASP1 (397319): caspase-1 [K01370; EC 3.4.22.36]
* ARG2 (100155893): arginase-2, mitochondrial isoform X1 [K01476; EC 3.5.3.1]
* ARG1 (397115): arginase-1 [K01476; EC 3.5.3.1]
* 100520618: ornithine decarboxylase-like [K01581; EC 4.1.1.17]
* ODC1 (414408): ornithine decarboxylase [K01581; EC 4.1.1.17]
* CASP3 (397244): caspase-3 [K02187; EC 3.4.22.56]
* PANX1 (100738603): pannexin-1 [K03443]
* PROS1 (397388): protein S [K03908]
* C1QA (445461): complement C1q subcomponent subunit A precursor [K03986]
* C1QB (100518846): complement C1q subcomponent subunit B precursor [K03987]
* C1QC (445460): complement C1q subcomponent subunit C precursor [K03988]
* CX3CR1 (100622126): CX3C chemokine receptor 1 [K04192]
* PTGER2 (100127164): prostaglandin E2 receptor EP2 subtype [K04259]
* PTGER4 (100625072): prostaglandin E2 receptor EP4 subtype [K04261]
* P2RY2 (450248): P2Y purinoceptor 2 [K04269]
* P2RY6 (100512849): P2Y purinoceptor 6 [K04272]
* S1PR1 (100621202): sphingosine 1-phosphate receptor 1 [K04288]
* P2RY12 (503659): P2Y purinoceptor 12 [K04298]
* MAP2K1 (100233191): dual specificity mitogen-activated protein kinase kinase 1 [K04368; EC 2.7.12.2]
* MAP2K2 (100525505): dual specificity mitogen-activated protein kinase kinase 2 [K04369; EC 2.7.12.2]
* MAPK1 (100153927): mitogen-activated protein kinase 1 [K04371; EC 2.7.11.24]
* MAPK3 (445013): mitogen-activated protein kinase 3 [K04371; EC 2.7.11.24]
* RAC1 (100627149): ras-related C3 botulinum toxin substrate 1 [K04392]
* CASP7 (100156777): caspase-7 isoform X1 [K04397; EC 3.4.22.60]
* CRK (100192444): adapter molecule crk [K04438]
* CRKL (100525363): crk-like protein [K04438]
* MAPK13 (100155841): mitogen-activated protein kinase 13 isoform X1 [K04441; EC 2.7.11.24]
* MAPK14 (100156630): mitogen-activated protein kinase 14 isoform X1 [K04441; EC 2.7.11.24]
* MAPK11 (110260605): mitogen-activated protein kinase 11 isoform X1 [K04441; EC 2.7.11.24]
* MAPK12 (574062): mitogen-activated protein kinase 12 [K04441; EC 2.7.11.24]
* MAPKAPK2 (100521986): LOW QUALITY PROTEIN: MAP kinase-activated protein kinase 2 [K04443; EC 2.7.11.1]
* NFATC2 (100134969): nuclear factor of activated T-cells, cytoplasmic 2 [K04446, K17332]
* NFATC4 (100154469): nuclear factor of activated T-cells, cytoplasmic 4 isoform X1 [K04446, K17334]
* NFAT5 (100516737): nuclear factor of activated T-cells 5, tonicity-responsive [K04446]
* NFATC3 (100739450): nuclear factor of activated T-cells, cytoplasmic 3 isoform X1 [K04446, K17333]
* NFATC1 (397318): nuclear factor of activated T-cells, cytoplasmic 1 [K04446]
* JAK2 (397201): tyrosine-protein kinase JAK2 [K04447; EC 2.7.10.2]
* DUSP5 (100157144): dual specificity protein phosphatase 5 [K04459; EC 3.1.3.16, 3.1.3.48]
* DUSP4 (100514374): dual specificity protein phosphatase 4 [K04459; EC 3.1.3.16, 3.1.3.48]
* DUSP7 (100521473): dual specificity protein phosphatase 7 [K04459; EC 3.1.3.16, 3.1.3.48]
* DUSP16 (100620494): dual specificity protein phosphatase 16 [K04459; EC 3.1.3.16, 3.1.3.48]
* DUSP2 (100622812): dual specificity protein phosphatase 2 [K04459; EC 3.1.3.16, 3.1.3.48]
* DUSP8 (110259213): LOW QUALITY PROTEIN: dual specificity protein phosphatase 8 [K04459; EC 3.1.3.16, 3.1.3.48]
* PPARD (397297): peroxisome proliferator-activated receptor delta [K04504]
* CAMK2B (100516166): calcium/calmodulin-dependent protein kinase type II subunit beta isoform X1 [K04515; EC 2.7.11.17]
* CAMK2A (100626014): calcium/calmodulin-dependent protein kinase type II subunit alpha isoform X7 [K04515; EC 2.7.11.17]
* CAMK2G (397394): calcium/calmodulin-dependent protein kinase type II subunit gamma [K04515; EC 2.7.11.17]
* CAMK2D (397674): calcium/calmodulin-dependent protein kinase type II subunit delta [K04515; EC 2.7.11.17]
* LRP1 (100514839): LOW QUALITY PROTEIN: prolow-density lipoprotein receptor-related protein 1 [K04550]
* ADGRB1 (110260204): LOW QUALITY PROTEIN: brain-specific angiogenesis inhibitor 1 [K04596]
* SPHK1 (100519210): sphingosine kinase 1 isoform X1 [K04718; EC 2.7.1.91]
* SPHK2 (100738292): LOW QUALITY PROTEIN: sphingosine kinase 2 [K04718; EC 2.7.1.91]
* EPOR (397554): erythropoietin receptor precursor [K05079]
* AXL (100144875): tyrosine-protein kinase receptor UFO precursor [K05115; EC 2.7.10.1]
* TYRO3 (100515870): tyrosine-protein kinase receptor TYRO3 isoform X2 [K05116; EC 2.7.10.1]
* MERTK (100519652): tyrosine-protein kinase Mer [K05117; EC 2.7.10.1]
* EPO (397249): erythropoietin precursor [K05437]
* IL10 (397106): interleukin-10 precursor [K05443]
* GAS6 (100519331): growth arrest-specific protein 6 precursor [K05464]
* CX3CL1 (100621027): LOW QUALITY PROTEIN: fractalkine [K05508]
* ABCA1 (100152112): ATP-binding cassette sub-family A member 1 [K05641]
* PTPN6 (100171389): tyrosine-protein phosphatase non-receptor type 6 isoform X2 [K05697; EC 3.1.3.48]
* PTK2 (102167153): focal adhesion kinase 1 isoform X1 [K05725; EC 2.7.10.2]
* BCAR1 (100621541): breast cancer anti-estrogen resistance 1 [K05726]
* ATP2A1 (100516962): sarcoplasmic/endoplasmic reticulum calcium ATPase 1 [K05853; EC 7.2.2.10]
* ATP2A3 (396820): sarcoplasmic/endoplasmic reticulum calcium ATPase 3 isoform X1 [K05853; EC 7.2.2.10]
* ATP2A2 (396875): sarcoplasmic/endoplasmic reticulum calcium ATPase 2 [K05853; EC 7.2.2.10]
* CREB1 (100736562): cyclic AMP-responsive element-binding protein 1 isoform X1 [K05870]
* CREB1 (397449): cAMP responsive element binding protein 1 [K05870]
* ADAM17 (397343): disintegrin and metalloproteinase domain-containing protein 17 precursor [K06059; EC 3.4.24.86]
* PLA2G15 (110260948): group XV phospholipase A2 isoform X1 [K06129; EC 3.1.1.5]
* 100511343: platelet glycoprotein 4-like [K06259]
* CD36 (733702): platelet glycoprotein 4 [K06259]
* CD47 (397042): leukocyte surface antigen CD47 precursor [K06266]
* PECAM1 (396941): platelet endothelial cell adhesion molecule precursor [K06471]
* ITGAV (397285): integrin alpha-V precursor [K06487]
* ITGB3 (397063): integrin beta-3 precursor [K06493]
* BSG (100141312): basigin precursor [K06535]
* SIRPD (100626120): signal-regulatory protein beta-1-like [K06551]
* 100736623: signal-regulatory protein beta-1-like isoform X1 [K06551]
* 100739707: signal-regulatory protein beta-1-like isoform X1 [K06551]
* 102161654: signal-regulatory protein beta-1 isoform X2 [K06551]
* SIRPA (494566): tyrosine-protein phosphatase non-receptor type substrate 1 precursor [K06551]
* ITGB5 (100134977): integrin beta-5 precursor [K06588]
* ADAM10 (397345): disintegrin and metalloproteinase domain-containing protein 10 precursor [K06704; EC 3.4.24.81]
* SIGLEC10 (100513863): sialic acid-binding Ig-like lectin 10 isoform X1 [K06749]
* ADAM9 (397344): disintegrin and metalloproteinase domain-containing protein 9 isoform X1 [K06834; EC 3.4.24.-]
* PTPN11 (100170851): tyrosine-protein phosphatase non-receptor type 11 isoform X1 [K07293; EC 3.1.3.48]
* PTPN11B (100620540): tyrosine-protein phosphatase non-receptor type 11-like [K07293; EC 3.1.3.48]
* SLC2A1 (102164419): solute carrier family 2, facilitated glucose transporter member 1 [K07299]
* SLC2A1 (397404): solute carrier family 2 (facilitated glucose transporter), member 1 [K07299]
* RAB14 (595112): ras-related protein Rab-14 [K07881]
* RAB5A (100144499): ras-related protein Rab-5A [K07887]
* RAB5B (100625381): ras-related protein Rab-5B [K07888]
* RAB5C (100523862): ras-related protein Rab-5C [K07889]
* RAB7A (100622795): ras-related protein Rab-7a isoform X1 [K07897; EC 3.6.5.2]
* RAB7B (100627693): ras-related protein Rab-7b [K07898]
* RAB17 (100516468): ras-related protein Rab-17 [K07909]
* CALR (100381266): calreticulin precursor [K08057]
* SLC16A1 (100127159): monocarboxylate transporter 1 [K08179]
* 100156854: LOW QUALITY PROTEIN: monocarboxylate transporter 1 [K08179]
* HIF1A (396696): hypoxia-inducible factor 1-alpha [K08268]
* GPR132 (100523318): probable G-protein coupled receptor 132 isoform X1 [K08426]
* RXRA (397306): retinoic acid receptor RXR-alpha isoform X1 [K08524]
* PPARG (397671): peroxisome proliferator-activated receptor gamma [K08530]
* NR1H2 (100525290): oxysterols receptor LXR-beta isoform X1 [K08535]
* NR1H3 (397553): oxysterols receptor LXR-alpha [K08536]
* CPT1A (399527): carnitine O-palmitoyltransferase 1, liver isoform [K08765; EC 2.3.1.21]
* ARNT (396653): aryl hydrocarbon receptor nuclear translocator [K09097]
* PBX1 (100154639): pre-B-cell leukemia transcription factor 1 isoform X3 [K09355]
* CEBPB (397360): CCAAT/enhancer-binding protein beta [K10048]
* CH25H (100157868): cholesterol 25-hydroxylase isoform X2 [K10223; EC 1.14.99.38]
* SIRT1 (751859): NAD-dependent protein deacetylase sirtuin-1 [K11411; EC 2.3.1.286]
* PTGS2 (397590): prostaglandin G/H synthase 2 precursor [K11987; EC 1.14.99.1]
* ELMO1 (100522109): engulfment and cell motility protein 1 [K12366]
* SGK1 (100625739): serine/threonine-protein kinase Sgk1 [K13302; EC 2.7.11.1]
* TGFB1 (397078): transforming growth factor beta-1 precursor [K13375]
* DOCK1 (100524831): LOW QUALITY PROTEIN: dedicator of cytokinesis protein 1 [K13708]
* ATP8A1 (100515393): LOW QUALITY PROTEIN: phospholipid-transporting ATPase IA [K14802; EC 7.6.2.1]
* 100523747: phospholipid-transporting ATPase IB isoform X1 [K14802; EC 7.6.2.1]
* 100625134: phospholipid-transporting ATPase IB [K14802; EC 7.6.2.1]
* PLA2G6 (100514711): 85/88 kDa calcium-independent phospholipase A2 isoform X2 [K16343; EC 3.1.1.4]
* THBS1 (492313): thrombospondin-1 precursor [K16857]
* MFGE8 (397545): lactadherin precursor [K17253]
* DNMT3A (100037301): DNA (cytosine-5)-methyltransferase 3A [K17398; EC 2.1.1.37]
* STAB2 (100521556): LOW QUALITY PROTEIN: stabilin-2 [K19013]
* STAB1 (100525609): stabilin-1 isoform X1 [K19020]
* ANO5 (100520542): anoctamin-5 isoform X1 [K19480]
* ANO3 (100519534): anoctamin-3 isoform X3 [K19498]
* ANO4 (100525519): anoctamin-4 isoform X4 [K19499]
* ANO6 (100155593): LOW QUALITY PROTEIN: anoctamin-6 [K19500]
* ANO9 (100627366): anoctamin-9 [K19503]
* CPT1B (399528): carnitine O-palmitoyltransferase 1, muscle isoform [K19523; EC 2.3.1.21]
* CPT1C (100519258): carnitine O-palmitoyltransferase 1, brain isoform isoform X2 [K19524; EC 2.3.1.21]
* AGER (396591): advanced glycosylation end product-specific receptor precursor [K19722]
* TGFBRAP1 (100625522): transforming growth factor-beta receptor-associated protein 1 isoform X1 [K20177]
* VPS8 (100514920): vacuolar protein sorting-associated protein 8 homolog isoform X1 [K20178]
* VPS11 (100517049): vacuolar protein sorting-associated protein 11 homolog isoform X1 [K20179]
* VPS16 (100511290): vacuolar protein sorting-associated protein 16 homolog isoform X1 [K20180]
* VPS18 (100153351): vacuolar protein sorting-associated protein 18 homolog isoform X1 [K20181]
* VPS33A (100049702): vacuolar protein sorting-associated protein 33A [K20182]
* VPS39 (100513254): vam6/Vps39-like protein isoform X4 [K20183]
* VPS41 (100519233): vacuolar protein sorting-associated protein 41 homolog isoform X1 [K20184]
* HAVCR1 (100303721): hepatitis A virus cellular receptor 1 precursor [K20413]
* HAVCR2 (100522045): hepatitis A virus cellular receptor 2 [K20414]
* GULP1 (100621868): PTB domain-containing engulfment adapter protein 1 isoform X1 [K23285]
* SLC66A1 (100511513): lysosomal amino acid transporter 1 homolog [K23678]
* MEGF11 (100515463): multiple epidermal growth factor-like domains protein 11 isoform X1 [K24068]
* MEGF10 (100515713): LOW QUALITY PROTEIN: multiple epidermal growth factor-like domains protein 10 [K24068]
* SCARF1 (100623100): scavenger receptor class F member 1 [K24318]
* XKR6 (100514730): XK-related protein 4/6/7 [K26811]
* XKR4 (100621597): XK-related protein 4/6/7 [K26811]
* XKR7 (100739032): XK-related protein 4/6/7 [K26811]
* XKR9 (100154419): XK-related protein 9 [K26814]
* ATP11C (100523658): phospholipid-transporting ATPase IG isoform X1 [K26934; EC 7.6.2.1]
* ATP11B (100624673): probable phospholipid-transporting ATPase IF isoform X1 [K26934; EC 7.6.2.1]
* ATP11A (110255868): probable phospholipid-transporting ATPase IH isoform X1 [K26934; EC 7.6.2.1]
* CDC50A (100154255): cell cycle control protein 50 [K26935]
* CDC50C (100524713): cell cycle control protein 50 [K26935]
* CDC50B (100738730): cell cycle control protein 50 [K26935]
* TIMD4 (100523827): T-cell immunoglobulin and mucin domain-containing protein 4 [K26936]

Name of this pathway: Efferocytosis - Sus scrofa (pig)
KEGG pathway ssc04148
Class: Cellular Processes > Transport and catabolism
